Organism: Musicola paradisiaca Ech703, genome GCF_000023545.1 (Gammaproteobacteria); 10 of 12 orthologous groups of one pathway present.

- MenF, Isochorismate synthase (COG1169; EC 5.4.4.2): DD703_RS05225 (WP_012764666.1, 440 aa), DD703_RS07445 (WP_012765107.1, 395 aa)
  chorismate = isochorismate
- MenD, 2-succinyl-5-enolpyruvyl-6-hydroxy-3-cyclohexene-1-carboxylate synthase (COG1165; EC 2.2.1.9): DD703_RS05230 (WP_012764667.1, 559 aa)
  isochorismate + 2-oxoglutarate + H(+) = 5-enolpyruvoyl-6-hydroxy-2-succinyl-cyclohex-3-ene-1-carboxylate + CO2
- MenH, 2-succinyl-6-hydroxy-2,4-cyclohexadiene-1-carboxylate synthase (COG0596; EC 4.2.99.20): DD703_RS01610 (WP_012763957.1, 259 aa), DD703_RS05235 (WP_012764668.1, 256 aa), DD703_RS05640 (WP_035049477.1, 256 aa), DD703_RS08970 (WP_012765410.1, 280 aa), DD703_RS11445 (WP_015853987.1, 272 aa), DD703_RS13530 (WP_041725352.1, 258 aa)
  5-enolpyruvoyl-6-hydroxy-2-succinyl-cyclohex-3-ene-1-carboxylate = (1R,6R)-6-hydroxy-2-succinyl-cyclohexa-2,4-diene-1-carboxylate + pyruvate
- MenC, O-succinylbenzoate synthase (COG1441; EC 4.2.1.113): DD703_RS05245 (WP_012764670.1, 322 aa)
  (1R,6R)-6-hydroxy-2-succinyl-cyclohexa-2,4-diene-1-carboxylate = 2-succinylbenzoate + H2O
- MenE/FadK, O-succinylbenzoic acid-CoA ligase (COG0318; EC 6.2.1.26): DD703_RS00535 (WP_012763750.1, 506 aa), DD703_RS00540 (WP_012763751.1, 516 aa), DD703_RS00550 (WP_012763753.1, 526 aa), DD703_RS03840 (WP_012764396.1, 720 aa), DD703_RS05250 (WP_012764671.1, 461 aa), DD703_RS06990 (WP_012765018.1, 555 aa), DD703_RS10035 (WP_026595171.1, 558 aa), DD703_RS15285 (WP_015854740.1, 615 aa), DD703_RS15305 (WP_015854744.1, 684 aa)
  2-succinylbenzoate + ATP + CoA = 2-succinylbenzoyl-CoA + AMP + diphosphate
- MenB, 1,4-dihydroxy-2-naphthoyl-CoA synthase (COG0447; EC 4.1.3.36): DD703_RS05240 (WP_012764669.1, 285 aa)
  2-succinylbenzoyl-CoA + H(+) = 1,4-dihydroxy-2-naphthoyl-CoA + H2O
- FadM, 1,4-dihydroxy-2-naphthoyl-CoA hydrolase (COG0824; EC 3.1.2.28): DD703_RS05790 (WP_012764774.1, 134 aa)
  1,4-dihydroxy-2-naphthoyl-CoA + H2O = 1,4-dihydroxy-2-naphthoate + CoA + H(+)
- MenA, 1,4-dihydroxy-2-naphthoate polyprenyltransferase (COG1575; EC 2.5.1.74): DD703_RS19010 (WP_015855444.1, 305 aa)
  an all-trans-polyprenyl diphosphate + 1,4-dihydroxy-2-naphthoate + H(+) = a 2-demethylmenaquinol + CO2 + diphosphate
- Add, 6-amino-6-deoxyfutalosine deaminase (COG1816; EC 3.5.4.40): DD703_RS09505 (WP_012765511.1, 337 aa)
  6-amino-6-deoxyfutalosine + H2O + H(+) = futalosine + NH4(+)
- MtnN, Futalosine hydrolase (COG0775; EC 3.2.2.26): DD703_RS06110 (WP_012764836.1, 485 aa), DD703_RS13980 (WP_015854489.1, 233 aa)
  futalosine + H2O = dehypoxanthine futalosine + hypoxanthine
Not found in this genome: MqnA (COG1427), MqnD (COG2107)

Pathway or system: Menaquinone biosynthesis.
